# Bacterial secretion system - Mycobacterium spongiae
KEGG pathway mspg03070
Organism: Mycobacterium spongiae (Prokaryotes > Bacteria > Actinomycetota > Mycobacterium)
Derived from the reference map by orthology, which does not show that the pathway is active here.
Class: Environmental Information Processing > Membrane transport

[Genes]
  secD (F6B93_08770): protein translocase subunit SecD [K03072]
  secF (F6B93_08775): protein translocase subunit SecF [K03074]
  secE (F6B93_04015): preprotein translocase subunit SecE [K03073]
  secG (F6B93_09290): preprotein translocase subunit SecG [K03075]
  secY (F6B93_04510): preprotein translocase subunit SecY [K03076]
  yidC (F6B93_22535): membrane protein insertase YidC [K03217]
  secA (F6B93_05595): preprotein translocase subunit SecA [K03070; EC 7.4.2.8]
  secA2 (F6B93_11145): accessory Sec system translocase SecA2 [K03070; EC 7.4.2.8]
  ftsY (F6B93_07215): signal recognition particle-docking protein FtsY [K03110]
  F6B93_07245: signal recognition particle protein [K03106; EC 3.6.5.4]
  tatA (F6B93_13170): twin-arginine translocase TatA/TatE family subunit [K03116]
  tatB (F6B93_16865): Sec-independent protein translocase subunit TatB [K03117]
  tatC (F6B93_13165): twin-arginine translocase subunit TatC [K03118]
